Arginine and proline metabolism - Trachymyrmex septentrionalis
KEGG pathway tsep00330
Organism: Trachymyrmex septentrionalis (Eukaryotes > Animals > Insects > Hymenoptera)
Genes are placed on KEGG's reference pathway by orthology. The organism may not use every step.
Only part of this genome's gene assignments is listed here.
Class: Metabolism > Amino acid metabolism

[Polyamine biosynthesis, arginine => ornithine => putrescine (module M00134, complete in this genome)]
(1) L-Arginine => L-Ornithine. L-Arginine + H2O <=> L-Ornithine + Urea (R00551, EC 3.5.3.1). Catalysed by arginase: arg (108754312).
(2) L-Ornithine => Putrescine. L-Ornithine <=> Putrescine + CO2 (R00670, EC 4.1.1.17). Catalysed by ornithine decarboxylase: 108754882.

[Proline biosynthesis, glutamate => proline (module M00015, complete in this genome)]
(1) L-Glutamate => L-Glutamyl 5-phosphate. ATP + L-Glutamate <=> ADP + L-Glutamyl 5-phosphate (R00239, EC 2.7.2.11). Catalysed by delta-1-pyrroline-5-carboxylate synthetase: P5CS (108756004).
(2) L-Glutamyl 5-phosphate => L-Glutamate 5-semialdehyde. L-Glutamate 5-semialdehyde + Orthophosphate + NADP+ <=> L-Glutamyl 5-phosphate + NADPH + H+ (R03313, EC 1.2.1.41). Catalysed by delta-1-pyrroline-5-carboxylate synthetase: P5CS.
(3) L-Glutamate 5-semialdehyde <=> (S)-1-Pyrroline-5-carboxylate. L-Glutamate 5-semialdehyde <=> (S)-1-Pyrroline-5-carboxylate + H2O (R03314). Non-enzymatic.
(4) (S)-1-Pyrroline-5-carboxylate <=> L-Proline. Reaction R01251.

[Proline metabolism (module M00972, complete in this genome)]
(1) L-Ornithine <=> L-Glutamate 5-semialdehyde. L-Ornithine + 2-Oxoglutarate <=> L-Glutamate 5-semialdehyde + L-Glutamate (R00667, EC 2.6.1.13). Catalysed by ornithine--oxo-acid transaminase: Oat (108747216).
(2) L-Glutamate 5-semialdehyde <=> (S)-1-Pyrroline-5-carboxylate. L-Glutamate 5-semialdehyde <=> (S)-1-Pyrroline-5-carboxylate + H2O (R03314). Non-enzymatic.
(3) (S)-1-Pyrroline-5-carboxylate <=> L-Proline. Reaction R01248 or R01251.
(4) L-Proline => (S)-1-Pyrroline-5-carboxylate. L-Proline + Quinone <=> (S)-1-Pyrroline-5-carboxylate + Hydroquinone (R01253, EC 1.5.5.2). Catalysed by proline dehydrogenase: slgA (108745782).

[Polyamine biosynthesis, arginine => agmatine => putrescine => spermidine (module M00133, partly present)]
(1) L-Arginine => Agmatine. Reaction R00566.
(2) Agmatine => Putrescine. Reaction R01157.
(3) New starting compound: S-Adenosyl-L-methionine => S-Adenosylmethioninamine. S-Adenosyl-L-methionine + H+ <=> S-Adenosylmethioninamine + CO2 (R00178, EC 4.1.1.50). Catalysed by S-adenosylmethionine decarboxylase: SamDC (108749778).
(4) S-Adenosylmethioninamine + Putrescine => Spermidine. S-Adenosylmethioninamine + Putrescine <=> 5'-Methylthioadenosine + Spermidine (R01920, EC 2.5.1.16). Catalysed by spermidine synthase: SpdS (108749166).

[Further reactions]
* N4-Acetylaminobutanal => 4-Acetamidobutanoate. N4-Acetylaminobutanal + NAD+ + H2O <=> 4-Acetamidobutanoate + NADH + H+ (R05050, EC 1.2.1.3). Catalysed by aldehyde dehydrogenase family 7 member A1: Aldh7A1 (108748692).
* L-Arginine => L-Arginine phosphate. ATP + L-Arginine <=> ADP + L-Arginine phosphate (R00554, EC 2.7.3.3). Catalysed by arginine kinase: Argk1 (108746416).
* L-Arginine => N(omega)-Hydroxyarginine. L-Arginine + Oxygen + NADPH + H+ <=> N(omega)-Hydroxyarginine + NADP+ + H2O (R00558, EC 1.14.13.39). Catalysed by nitric-oxide synthase, brain: Nos (108747675).
* N(omega)-Hydroxyarginine => Nitric oxide. NADPH + 2 N(omega)-Hydroxyarginine + 2 Oxygen + H+ <=> NADP+ + 2 Nitric oxide + 2 L-Citrulline + 2 H2O (R00111, EC 1.14.13.39). Catalysed by nitric-oxide synthase, brain: Nos.
* 4-Aminobutanoate => Homocarnosine. Homocarnosine + H2O <=> 4-Aminobutanoate + L-Histidine (R01992, EC 3.4.13.18). Catalysed by cytosolic nonspecific dipeptidase: Cndp2 (108745948).
* 4-Aminobutyraldehyde => 4-Aminobutanoate. 4-Aminobutyraldehyde + NADP+ + H2O <=> 4-Aminobutanoate + NADPH + H+ (R01986, EC 1.2.1.3). Catalysed by aldehyde dehydrogenase family 7 member A1: Aldh7A1.
* 4-Aminobutyraldehyde => 4-Aminobutanoate. 4-Aminobutyraldehyde + NAD+ + H2O <=> 4-Aminobutanoate + NADH + H+ (R02549, EC 1.2.1.3). Catalysed by aldehyde dehydrogenase family 7 member A1: Aldh7A1.
* S-Adenosylmethioninamine + Spermidine => Spermine. S-Adenosylmethioninamine + Spermidine <=> 5'-Methylthioadenosine + Spermine (R02869, EC 2.5.1.22). Catalysed by spermine synthase: Sms (108746853).
* L-Proline => Hydroxyproline. L-Proline + 2-Oxoglutarate + Oxygen <=> Hydroxyproline + Succinate + CO2 (R01252, EC 1.14.11.2). Catalysed by prolyl 4-hydroxylase: PH4alphaEFB (108750667).
* L-erythro-4-Hydroxyglutamate => (4R)-4-Hydroxy-2-oxoglutarate. L-erythro-4-Hydroxyglutamate + 2-Oxoglutarate <=> (4R)-4-Hydroxy-2-oxoglutarate + L-Glutamate (R05052, EC 2.6.1.1). Catalysed by aspartate aminotransferase, mitochondrial: Got2 (108745795).
* Peptide => L-Proline. Peptide + H2O <=> L-Proline + Peptide (R00135, EC 3.4.11.5). Catalysed by cytosol aminopeptidase: 108753783.

[Modules complete in this genome]
* Polyamine biosynthesis, arginine => ornithine => putrescine (M00134)
* Proline biosynthesis, glutamate => proline (M00015)
* Proline metabolism (M00972)
